UDP-N-acetyl-alpha-D-glucosamine biosynthesis in Pseudoxanthomonas suwonensis 11-1

Class: Nucleotide-sugar biosynthesis. Proteins placed by automatic annotation (unreviewed entries).

Sub-pathway: UDP-N-acetyl-alpha-D-glucosamine from N-acetyl-alpha-D-glucosamine 1-phosphate
Step 1 of 1: UDP-N-acetylglucosamine diphosphorylase (EC 2.7.7.23); glucosamine-1-phosphate N-acetyltransferase (EC 2.3.1.157). Genes: glmU (Psesu_2497, E6WWC1)
  N-acetyl-alpha-D-glucosamine 1-phosphate + UTP + H(+) = UDP-N-acetyl-alpha-D-glucosamine + diphosphate [RHEA:13509]
  alpha-D-glucosamine 1-phosphate + acetyl-CoA = N-acetyl-alpha-D-glucosamine 1-phosphate + CoA + H(+) [RHEA:13725]
